Gut microbiome atlas model msp_0587: Pyruvate metabolism
Organism: unclassified Fusobacterium (metagenomic species pangenome msp_0587)
10 reactions.
The model file names no subsystems; reactions are grouped by the subsystem or pathway that their identifiers have in BiGG, VMH, KEGG or MetaCyc, so a group may be only a fragment of its pathway.

- PPi + AMP + Phosphoenolpyruvate → ATP + Phosphate + Pyruvate + H+ in the cytosol. ATP:pyruvate,orthophosphate phosphotransferase (EC 2.7.9.1), no gene assigned.
- O2 + Phosphate + Pyruvate + 2 H+ → CO2 + H2O2 + Acetylphosphate in the cytosol. Pyruvate:oxygen 2-oxidoreductase (phosphorylating) (EC 1.2.3.3), no gene assigned.
- CoA + Pyruvate → Acetyl-CoA + Formate in the cytosol. Acetyl-CoA:formate C-acetyltransferase (EC 2.3.1.54), no gene assigned.
- Acetyl-CoA + Propionate ⇌ Acetate + Propionyl-CoA in the cytosol. Acetyl-CoA:propanoate CoA-transferase (EC 2.8.3.1), no gene assigned.
- NAD + L-Malate ⇌ NADH + CO2 + Pyruvate in the cytosol. (S)-Malate:NADP+ oxidoreductase(oxaloacetate-decarboxylating) (EC 1.1.1.38, 1.1.1.39, 1.1.1.40, 4.1.1.3), no gene assigned.
- NADP + L-Malate ⇌ NADPH + CO2 + Pyruvate in the cytosol. (S)-Malate:NADP+ oxidoreductase(oxaloacetate-decarboxylating) (EC 1.1.1.38, 1.1.1.39, 1.1.1.40, 4.1.1.3), no gene assigned.
- NADH + Pyruvate + H+ → NAD + D-Lactate in the cytosol. (R)-Lactate:NAD+ oxidoreductase (EC 1.1.1.28), no gene assigned.
- Oxaloacetate + H+ → CO2 + Pyruvate in the cytosol. Oxaloacetate carboxy-lyase (EC 4.1.1.3), no gene assigned.
- H2O + (R)-S-Lactoylglutathione → GSH + H+ + D-Lactate in the cytosol. S-(2-Hydroxyacyl)glutathione hydrolase (EC 3.1.2.6), no gene assigned.
- Phosphoenolpyruvate + NDP → Pyruvate + NTP in the cytosol. NTP:pyruvate O2-phosphotransferase (EC 2.7.1.40), no gene assigned.